Arginine biosynthesis - Cupriavidus basilensis
KEGG pathway cbw00220
Organism: Cupriavidus basilensis (Prokaryotes > Bacteria > Betaproteobacteria > Cupriavidus)
The steps and any description are KEGG's general ones. This genome's genes are matched to them by orthology.
Class: Metabolism > Amino acid metabolism

## Ornithine biosynthesis, glutamate => ornithine (module M00028, complete in this genome)
(1) L-Glutamate => N-Acetyl-L-glutamate. Acetyl-CoA + L-Glutamate <=> CoA + N-Acetyl-L-glutamate (R00259, EC 2.3.1.1). Catalysed by amino-acid N-acetyltransferase: RR42_m0305, RR42_s2840; glutamate N-acetyltransferase / amino-acid N-acetyltransferase: RR42_m3668; amino-acid N-acetyltransferase: RR42_m2641.
(2) N-Acetyl-L-glutamate => N-Acetyl-L-glutamate 5-phosphate. ATP + N-Acetyl-L-glutamate <=> ADP + N-Acetyl-L-glutamate 5-phosphate (R02649, EC 2.7.2.8). Catalysed by acetylglutamate kinase: RR42_m0226.
(3) N-Acetyl-L-glutamate 5-phosphate => N-Acetyl-L-glutamate 5-semialdehyde. N-Acetyl-L-glutamate 5-semialdehyde + Orthophosphate + NADP+ <=> N-Acetyl-L-glutamate 5-phosphate + NADPH + H+ (R03443, EC 1.2.1.38). Catalysed by N-acetyl-gamma-glutamyl-phosphate reductase: RR42_m0243, RR42_m3387.
(4) N-Acetyl-L-glutamate 5-semialdehyde => N-Acetylornithine. N-Acetylornithine + 2-Oxoglutarate <=> N-Acetyl-L-glutamate 5-semialdehyde + L-Glutamate (R02283, EC 2.6.1.11). Catalysed by acetylornithine/N-succinyldiaminopimelate aminotransferase: RR42_m3451.
(5) N-Acetylornithine => L-Ornithine. N-Acetylornithine + H2O <=> Acetate + L-Ornithine (R00669, EC 3.5.1.16). Catalysed by acetylornithine deacetylase: RR42_m1586, RR42_s0107. Alternatively: N-Acetylornithine + L-Glutamate <=> L-Ornithine + N-Acetyl-L-glutamate (R02282, EC 2.3.1.35). Catalysed by glutamate N-acetyltransferase / amino-acid N-acetyltransferase: RR42_m3668.

## Arginine biosynthesis, ornithine => arginine (module M00844, complete in this genome)
(1) Carbamoyl phosphate + L-Ornithine => L-Citrulline. Carbamoyl phosphate + L-Ornithine <=> Orthophosphate + L-Citrulline (R01398, EC 2.1.3.3). Catalysed by ornithine carbamoyltransferase: RR42_m3495.
(2) L-Citrulline + L-Aspartate => N-(L-Arginino)succinate. ATP + L-Citrulline + L-Aspartate <=> AMP + Diphosphate + N-(L-Arginino)succinate (R01954, EC 6.3.4.5). Catalysed by argininosuccinate synthase: RR42_m3494.
(3) N-(L-Arginino)succinate => L-Arginine + Fumarate. N-(L-Arginino)succinate <=> Fumarate + L-Arginine (R01086, EC 4.3.2.1). Catalysed by argininosuccinate lyase: RR42_m3244.

## Ornithine-ammonia cycle (module M00978, partly present)
(1) Ammonia => L-Glutamine. Reaction R00253. No gene is listed for this step.
(2) L-Glutamine => Carbamoyl phosphate. 2 ATP + L-Glutamine + HCO3- + H2O <=> 2 ADP + Orthophosphate + L-Glutamate + Carbamoyl phosphate (R00575, EC 6.3.5.5). Catalysed by carbamoyl-phosphate synthase large subunit: RR42_m2742; carbamoyl-phosphate synthase small subunit: RR42_m2744.
(3) Carbamoyl phosphate => L-Citrulline. Reaction R01398 (RR42_m3495), as in step 1 of module M00844.
(4) L-Citrulline => N-(L-Arginino)succinate. Reaction R01954 (RR42_m3494), as in step 2 of module M00844.
(5) N-(L-Arginino)succinate => L-Arginine. Reaction R01086 (RR42_m3244), as in step 3 of module M00844.
(6) L-Arginine => CO2 + Ammonia. L-Arginine + 2 H2O <=> L-Ornithine + CO2 + 2 Ammonia (R13308, EC 3.5.3.27). Catalysed by arginine dihydrolase: RR42_m0814.

## Further reactions
* N-Acetyl-L-citrulline => L-Citrulline. N-Acetyl-L-citrulline + H2O <=> Acetate + L-Citrulline (R09107, EC 3.5.1.16). Catalysed by acetylornithine deacetylase: RR42_m1586, RR42_s0107.
* L-Glutamate <=> Ammonia. L-Glutamate + NAD+ + H2O <=> 2-Oxoglutarate + Ammonia + NADH + H+ (R00243, EC 1.4.1.2, 1.4.1.3). Catalysed by glutamate dehydrogenase (NAD(P)+): RR42_m0529; glutamate dehydrogenase: RR42_m1469.
* L-Glutamate <=> Ammonia. L-Glutamate + NADP+ + H2O <=> 2-Oxoglutarate + Ammonia + NADPH + H+ (R00248, EC 1.4.1.3, 1.4.1.4). Catalysed by glutamate dehydrogenase (NAD(P)+): RR42_m0529; glutamate dehydrogenase (NADP+): RR42_s2690.
* L-Glutamine => Ammonia. L-Glutamine + H2O <=> L-Glutamate + Ammonia (R00256, EC 3.5.1.2, 3.5.1.38, 6.3.5.5). Catalysed by glutaminase: RR42_s1412; carbamoyl-phosphate synthase large subunit: RR42_m2742; carbamoyl-phosphate synthase small subunit: RR42_m2744; glutamin-(asparagin-)ase: RR42_s1098.
* Urea <=> Urea-1-carboxylate. ATP + Urea + HCO3- <=> ADP + Orthophosphate + Urea-1-carboxylate (R00774, EC 6.3.4.6). Catalysed by urea/guanidine carboxylase: RR42_s1213.
* Urea-1-carboxylate => CO2. Urea-1-carboxylate + H2O <=> 2 CO2 + 2 Ammonia (R00005, EC 3.5.1.54). Catalysed by allophanate hydrolase: RR42_s1212.
* Urea => Ammonia + HCO3-. Urea + 2 H2O <=> HCO3- + 2 Ammonia (R13420, EC 3.5.1.5). Catalysed by urease subunit alpha: RR42_m1172; urease subunit beta: RR42_m1171; urease subunit gamma: RR42_m1169.
* 2-Oxoglutarate => L-Glutamate. L-Alanine + 2-Oxoglutarate <=> Pyruvate + L-Glutamate (R00258, EC 2.6.1.2). Catalysed by alanine-synthesizing transaminase: RR42_m2539.
* 2-Oxoglutarate => L-Glutamate. L-Aspartate + 2-Oxoglutarate <=> Oxaloacetate + L-Glutamate (R00355, EC 2.6.1.1). Catalysed by aspartate aminotransferase: RR42_s3049.

## Compounds on the reference map, across all species
CO2; Ammonia; L-Glutamate; 2-Oxoglutarate; L-Aspartate; L-Arginine; L-Glutamine; L-Ornithine; Urea; Fumarate; Carbamoyl phosphate; L-Citrulline; N-Acetylornithine; N-Acetyl-L-glutamate; Urea-1-carboxylate; N-Acetyl-L-glutamate 5-semialdehyde; N-(L-Arginino)succinate; N-Acetyl-L-glutamate 5-phosphate; N-Acetyl-L-citrulline; LysW-L-glutamate; LysW-L-glutamyl 5-phosphate; LysW-L-glutamate 5-semialdehyde; LysW-L-ornithine

## Modules complete in this genome
* Ornithine biosynthesis, glutamate => ornithine (M00028)
* Arginine biosynthesis, ornithine => arginine (M00844)

## Related pathways
* Citrate cycle (TCA cycle); Pyrimidine metabolism; Alanine, aspartate and glutamate metabolism; Arginine and proline metabolism; D-Amino acid metabolism; Nitrogen metabolism
